# Teichoic acid biosynthesis - Pseudomonas azerbaijanorientalis
KEGG pathway paze00552
Organism: Pseudomonas azerbaijanorientalis (Prokaryotes > Bacteria > other Gammaproteobacteria > Pseudomonas)
Projected from a reference pathway through KEGG orthologs, so not all of it need apply to this organism.
Class: Metabolism > Glycan biosynthesis and metabolism

Reactions
  di-trans,poly-cis-Undecaprenyl diphosphate => di-trans,poly-cis-Undecaprenyl phosphate. di-trans,poly-cis-Undecaprenyl diphosphate + H2O <=> di-trans,poly-cis-Undecaprenyl phosphate + Orthophosphate (R05627, EC 3.6.1.27). Catalysed by undecaprenyl-diphosphatase: KSS91_09440, KSS91_13675.
  UDP-N-acetyl-alpha-D-glucosamine => UDP-2-acetamido-4-dehydro-2,6-dideoxyglucose. UDP-N-acetyl-alpha-D-glucosamine <=> UDP-2-acetamido-4-dehydro-2,6-dideoxyglucose + H2O (R10266, EC 4.2.1.135). Catalysed by UDP-N-acetylglucosamine 4,6-dehydratase: KSS91_07810.
